7,8-dihydroneopterin triphosphate biosynthesis in Hymenobacter metallicola

Class: Cofactor biosynthesis. Proteins placed by automatic annotation (unreviewed entries).

Sub-pathway: 7,8-dihydroneopterin triphosphate from GTP
Step 1 of 1: GTP cyclohydrolase I (EC 3.5.4.16). Genes: folE (E5K02_21315, A0A4Z0PZP4)
  GTP + H2O = 7,8-dihydroneopterin 3'-triphosphate + formate + H(+) [RHEA:17473]
